Organism: Mus musculus (translated from human by orthology)
Evidence: text mining, prediction, high-throughput screens or automatic expansion of pathway diagrams; not curated as such by hand

Text-mined or predicted regulation:
Smad2 (SMAD family member 2) induces transcription of [this gene product] [GEREDB; PMID 15496439]
Sp1 induces transcription of [this gene product] [ExTRI; PMID 23843607]
Tp53 (Cellular tumor antigen p53) induces transcription of [this gene product] [ExTRI; PMID 16793547]
Transcription factors without a cited paper, each regulates transcription of [this gene product]: E2f4, Egr1, Ets1, Fos, Tfap2c, Znf263 [PAZAR, DoRothEA confidence D]; Klf13, Maf, Nr2f1, Srebf2, Stat5a, Znf740 [ReMap, DoRothEA confidence D]; Mitf [HOCOMOCO, JASPAR, PAZAR, DoRothEA confidence C]; Zbtb7a [ARACNe-GTEx, ReMap, DoRothEA confidence C]

Target: Pias4
Identifier: Q9JM05
Protein name: E3 SUMO-protein ligase PIAS4